Malonyl-CoA biosynthesis in Aliicoccus persicus

Class: Lipid metabolism. Proteins placed by automatic annotation (unreviewed entries).

Sub-pathway: malonyl-CoA from acetyl-CoA
Step 1 of 1: biotin carboxylase (EC 6.3.4.14). Genes: SAMN05192557_0415 (A0A662Z112)
  N(6)-biotinyl-L-lysyl-[protein] + hydrogencarbonate + ATP = N(6)-carboxybiotinyl-L-lysyl-[protein] + ADP + phosphate + H(+) [RHEA:13501]
Step 1 of 1: acetyl-CoA carboxytransferase (EC 2.1.3.15). Genes: accA (SAMN05192557_0619, A0A662Z1J0), accD (SAMN05192557_0620, A0A662Z306)
  N(6)-carboxybiotinyl-L-lysyl-[protein] + acetyl-CoA = N(6)-biotinyl-L-lysyl-[protein] + malonyl-CoA [RHEA:54728]
